MapMan bin: Vesicle trafficking > post-Golgi trafficking > clathrin coated vesicle (CCV) machinery > TPLATE cargo co-adaptor complex > component LOLITA
Species: Ceratophyllum demersum
Database: MapMan bin assignment (PLAZA 5.0)
Identifier: 22.3.1.7.3
Parent bin: Vesicle trafficking > post-Golgi trafficking > clathrin coated vesicle (CCV) machinery > TPLATE cargo co-adaptor complex

Genes assigned to this bin (2):
- CDE04G3015
- CDE06G1547
